Beta-alanine biosynthesis in Nippostrongylus brasiliensis

Class: Amino-acid biosynthesis. Proteins placed by automatic annotation (unreviewed entries).

Member: dihydropyrimidine dehydrogenase (NADP(+)) (EC 1.3.1.2). Genes: NBR_LOCUS5688 (A0A0N4XT12)
  5,6-dihydrouracil + NADP(+) = uracil + NADPH + H(+) [RHEA:18093]
